Pathway: IgSF CAM signaling - Numida meleagris (helmeted guineafowl)
KEGG pathway nmel04517
Organism: Numida meleagris (helmeted guineafowl) (Eukaryotes > Animals > Birds > Galliformes)
The steps and any description are KEGG's general ones. This genome's genes are matched to them by orthology.

[Interactions and regulation (reference wiring, genes placed by orthology)]
- NRCAM binds NRCAM.
- NRCAM activates the complex of NRP2 + PLXNA2/PLXNA4/PLXNA1, ANK2/ANK3, EZR and KCNQ2/KCNQ3.
- ANK2/ANK3 binds SPTBN1/SPTBN5/SPTAN1.
- EZR binds ACTB/ACTG1/110403650 [ACTB_G1].
- PTK2 activates FYN/SRC.
- FYN/SRC activates RHOA.
- NFASC binds NRCAM.
- CNTN1/CNTN2 binds NRCAM.
- GLDN binds NRCAM.
- NTN3/NTN1 binds UNC5D group (UNC5D, UNC5C, UNC5B, UNC5A).
- UNC5D group activates PTPN11/110408529 [PTPN11].
- SRC activates UNC5D group by phosphorylation.
- PTK2 activates UNC5D group by phosphorylation.
- PAK1 activates CDC42 and RAC1.
- PLCG1/PLCG2/110393955 [PLCG1] activates D-myo-Inositol 1,4,5-trisphosphate.
- GLDN binds NFASC.
- NFASC activates ANK2/ANK3, EZR and SCN8A.
- MAP2 binds TUBB6 group (TUBB6, TUBB3, TUBB4B, TUBB1, 110388184 [TUBA], 110389205 [TUBA], 110389220 [TUBA], 110392527 [TUBA], 110392529 [TUBA], 110395666 [TUBA], 110395670 [TUBA], 110397632 [TUBA], 110399194 [TUBA], 110391876 [TUBB], 110392998 [TUBB]).
- SLIT1/SLIT2 binds ROBO1/ROBO2.
- ROBO1/ROBO2 activates SRGAP2/SRGAP1/SRGAP3 and ABL1.
- ROBO1/ROBO2 inhibits AKT3/AKT1.
- ABL1 inhibits CTNNB1 by phosphorylation.
- CTNNB1 binds CDH2.
- SRGAP2/SRGAP1/SRGAP3 inhibits CDC42 and RHOA.
- AKT3/AKT1 inhibits GSK3B by phosphorylation.
- GSK3B inhibits CTNNB1 by phosphorylation.
- ROBO3 activates ROBO1/ROBO2.
- NRCAM binds NFASC.
- The complex of CNTNAP1 + CNTN1 binds NFASC.
- SLIT2 binds ROBO2.
- ROBO2 activates SRGAP2/SRGAP1/SRGAP3.
- SRGAP2/SRGAP1/SRGAP3 inhibits the complex of MYH9/MYH11/MYH10 + MYL9/110394232 [MYL12]/110394311 [MYL12].
- The complex of WASL + PAK4 group (PAK4, PAK1, PAK2, PAK3, PAK5, 110401184 [PAK6]) activates ACTB/ACTG1/110403650 [ACTB_G1].
- CNTN1 binds CNTN1.
- CNTN1 activates EPB41L3/EPB41L2/EPB41L1 and FYN.
- EPB41L3/EPB41L2/EPB41L1 binds SPTAN1.
- NFASC binds CNTN1.
- NRCAM binds CNTN1.
- PTPRZ1 binds CNTN1.
- CNTN2 binds CNTN2.
- CNTN2 activates EPB41L3/EPB41L2/EPB41L1, KCNA2 group (KCNA2, KCNA4, 110390637 [KCNA1], 110390651 [KCNA6]) and LYN.
- CNTNAP1 activates CNTN1.
- SLIT2 binds the complex of ROBO1 + ROBO4.
- The complex of ROBO1 + ROBO4 activates UNC5D group, CDC42, PXN and GIT1.
- UNC5D group inhibits KDR.
- GIT1 inhibits ARF6.
- ARF6 activates RAC1.
- PXN inhibits ARF6.
- CDC42 activates BAIAP2.
- BAIAP2 indirectly activates ACTB/ACTG1/110403650 [ACTB_G1].
- SLIT3 binds the complex of ROBO1 + ROBO4.
- NCAM1/NCAM2 binds CNTN2.
- NRCAM binds CNTN2.
- APP binds CNTN2.
- PTPRZ1 binds CNTN2.
- CNTNAP2 activates CNTN2.
- KIRREL3/KIRREL1 binds KIRREL3/KIRREL1.
- KIRREL3/KIRREL1 activates CD2AP.
- CD2AP indirectly activates NPHS2.
- NPHS2 activates TRPC6 and ACTB/ACTG1/110403650 [ACTB_G1].
- MPZ binds MPZ.
- MPZ activates 110394268 [PMP2], PMP22 and MBP.
- RHOA/RAC1 indirectly activates PTK2 and PXN.
- RHOA/RAC1 activates EZR.
- FYN activates PLCG1/PLCG2/110393955 [PLCG1] by phosphorylation.
- PLCG1/PLCG2/110393955 [PLCG1] indirectly activates Calcium cation.
- EPB41L3/EPB41L2/EPB41L1 indirectly activates ACTB/ACTG1/110403650 [ACTB_G1].

[Genes]
- NRCAM (110392671): neuronal cell adhesion molecule isoform X1 [K06756]
- NFASC (110388052): neurofascin isoform X1 [K06757]
- CNTN1 (110392672): contactin-1 isoform X1 [K06759]
- CNTN2 (110388053): contactin-2 isoform X1 [K06760]
- GLDN (110403698): gliomedin isoform X1 [K16364]
- ANK2 (110397587): ankyrin-2 isoform X1 [K09255]
- ANK3 (110399241): ankyrin-3 isoform X1 [K09259]
- SPTAN1 (110407072): spectrin alpha chain, non-erythrocytic 1 isoform X1 [K06114]
- SPTBN1 (110396933): spectrin beta chain, non-erythrocytic 1 isoform X1 [K06115]
- SPTBN5 (110401294): spectrin beta chain, non-erythrocytic 5 [K06115]
- EZR (110396993): ezrin isoform X1 [K08007]
- 110403650: actin, cytoplasmic type 5 [K05692]
- ACTB (110406159): actin, cytoplasmic 1 [K05692]
- ACTG1 (110407139): actin, cytoplasmic 2 [K05692]
- KCNQ2 (110408134): potassium voltage-gated channel subfamily KQT member 2 isoform X1 [K04927]
- KCNQ3 (110394433): potassium voltage-gated channel subfamily KQT member 3 isoform X1 [K04928]
- NRP2 (110399536): neuropilin-2 isoform X1 [K06819]
- PLXNA2 (110388369): plexin-A2 isoform X1 [K06820]
- PLXNA4 (110392231): plexin-A4 isoform X1 [K06820]
- PLXNA1 (110404673): plexin-A1 isoform X1 [K06820]
- MAP2 (110399512): microtubule-associated protein 2 isoform X1 [K10430]
- 110388184: tubulin alpha-8 chain [K07374]
- 110389205: tubulin alpha-1B chain [K07374]
- 110389220: tubulin alpha-1A chain-like [K07374]
- 110392527: tubulin alpha-3 chain-like [K07374]
- 110392529: tubulin alpha-3 chain [K07374]
- 110395666: tubulin alpha-4 chain [K07374]
- 110395670: tubulin alpha-2 chain isoform X1 [K07374]
- 110397632: tubulin alpha-3 chain [K07374]
- 110399194: tubulin alpha-4A chain [K07374]
- 110391876: tubulin beta-7 chain [K07375]
- 110392998: tubulin beta-2 chain [K07375]
- TUBB6 (110394321): tubulin beta-6 chain isoform X1 [K07375]
- TUBB3 (110404541): tubulin beta-3 chain [K07375]
- TUBB4B (110407003): tubulin beta-4B chain [K07375]
- TUBB1 (110408304): tubulin beta-1 chain isoform X1 [K07375]
- KDR (110398187): vascular endothelial growth factor receptor 2 isoform X1 [K05098; EC 2.7.10.1]
- FGFR1 (110387131): fibroblast growth factor receptor 1 isoform X1 [K04362; EC 2.7.10.1]
- NRP1 (110393339): neuropilin-1 isoform X1 [K06724]
- CNTNAP1 (110388514): contactin-associated protein 1 [K07379]
- SCN8A (110389160): sodium channel protein type 8 subunit alpha [K04840]
- PTPRZ1 (110392563): receptor-type tyrosine-protein phosphatase zeta isoform X1 [K08114; EC 3.1.3.48]
- EPB41L3 (110393683): band 4.1-like protein 3 isoform X1 [K23961]
- EPB41L2 (110395771): band 4.1-like protein 2 isoform X1 [K23961]
- EPB41L1 (110408023): band 4.1-like protein 1 isoform X1 [K23961]
- FYN (110397033): tyrosine-protein kinase Fyn isoform X1 [K05703; EC 2.7.10.2]
- NCAM1 (110387657): neural cell adhesion molecule 1 isoform X1 [K06491]
- NCAM2 (110401953): neural cell adhesion molecule 2 isoform X1 [K06491]
- APP (110402060): amyloid beta A4 protein isoform X1 [K04520]
- CNTNAP2 (110390788): contactin-associated protein-like 2 [K07380]
- 110390637: LOW QUALITY PROTEIN: potassium voltage-gated channel subfamily [K04874]
- KCNA2 (110388068): potassium voltage-gated channel subfamily [K04875]
- KCNA4 (110401629): potassium voltage-gated channel subfamily [K04877]
- 110390651: LOW QUALITY PROTEIN: potassium voltage-gated channel subfamily [K04879]
- LYN (110393410): tyrosine-protein kinase Lyn isoform X1 [K05854; EC 2.7.10.2]
- MPZ (110387855): myelin protein P0 [K06770]
- 110394268: myelin P2 protein [K24977]
- PMP22 (110407482): peripheral myelin protein 22 [K19289]
- MBP (110393451): myelin basic protein isoform X1 [K17269]
- 110406350: dynein light chain 2, cytoplasmic-like [K10418]
- 110406354: dynein light chain 1, cytoplasmic-like [K10418]
- 110406355: dynein light chain 1, cytoplasmic [K10418]
- 110406356: dynein light chain LC6, flagellar outer arm-like [K10418]
- DYNLL2 (110407796): dynein light chain 2, cytoplasmic [K10418]
- NTN3 (110405924): netrin-3 [K06843]
- NTN1 (110407134): netrin-1 [K06843]
- PTK2 (110393818): focal adhesion kinase 1 isoform X1 [K05725; EC 2.7.10.2]
- SRC (110408003): proto-oncogene tyrosine-protein kinase Src [K05704; EC 2.7.10.2]
- RHOA (110404968): transforming protein RhoA [K04513]
- PAK1 (110391291): serine/threonine-protein kinase PAK 1 [K04409; EC 2.7.11.1]
- CDC42 (110408527): cell division control protein 42 homolog [K04393]
- RAC1 (110405694): ras-related C3 botulinum toxin substrate 1 isoform X1 [K04392]
- 110393955: 1-phosphatidylinositol 4,5-bisphosphate phosphodiesterase gamma-1-like isoform X1 [K01116; EC 3.1.4.11]
- PLCG1 (110408143): 1-phosphatidylinositol 4,5-bisphosphate phosphodiesterase gamma-1 isoform X1 [K01116; EC 3.1.4.11]
- PLCG2 (110404260): 1-phosphatidylinositol 4,5-bisphosphate phosphodiesterase gamma-2 [K05859; EC 3.1.4.11]
- UNC5D (110387064): netrin receptor UNC5D isoform X1 [K07521]
- UNC5C (110398416): netrin receptor UNC5C isoform X1 [K07521]
- UNC5B (110400155): netrin receptor UNC5B isoform X1 [K07521]
- UNC5A (110405500): netrin receptor UNC5A [K07521]
- PTPN11 (110406211): tyrosine-protein phosphatase non-receptor type 11 [K07293; EC 3.1.3.48]
- 110408529: tyrosine-protein phosphatase non-receptor type 11-like [K07293; EC 3.1.3.48]
- SLIT1 (110400209): slit homolog 1 protein [K06838]
- SLIT2 (110398403): slit homolog 2 protein isoform X1 [K06839]
- ROBO1 (110401679): roundabout homolog 1 isoform X1 [K06753]
- ROBO2 (110401729): roundabout homolog 2 isoform X1 [K06754]
- ROBO3 (110387679): roundabout homolog 3 isoform X1 [K06755]
- SRGAP2 (110388049): SLIT-ROBO Rho GTPase-activating protein 2 isoform X1 [K07526]
- SRGAP1 (110392743): SLIT-ROBO Rho GTPase-activating protein 1 isoform X1 [K07526]
- SRGAP3 (110404699): SLIT-ROBO Rho GTPase-activating protein 3 isoform X1 [K07526]
- ABL1 (110406778): tyrosine-protein kinase ABL1 isoform X1 [K06619; EC 2.7.10.2]
- AKT3 (110396620): RAC-gamma serine/threonine-protein kinase isoform X1 [K04456; EC 2.7.11.1]
- AKT1 (110400745): RAC-alpha serine/threonine-protein kinase [K04456; EC 2.7.11.1]
- GSK3B (110399222): glycogen synthase kinase-3 beta [K03083; EC 2.7.11.26]
- CTNNB1 (110395154): catenin beta-1 [K02105]
- CDH2 (110391287): cadherin-2 [K06736]
- CABLES1 (110394937): CDK5 and ABL1 enzyme substrate 1 isoform X1 [K28621]
- CABLES2 (110408185): CDK5 and ABL1 enzyme substrate 2 isoform X1 [K28621]
- WASL (110392547): neural Wiskott-Aldrich syndrome protein isoform X1 [K23612]
- PAK2 (110397348): serine/threonine-protein kinase PAK 2 isoform X1 [K04410; EC 2.7.11.1]
- PAK3 (110403309): serine/threonine-protein kinase PAK 3 [K05733; EC 2.7.11.1]
- PAK4 (110389111): serine/threonine-protein kinase PAK 4 [K05734; EC 2.7.11.1]
- PAK5 (110395539): serine/threonine-protein kinase PAK 5 isoform X1 [K05736; EC 2.7.11.1]
- 110401184: serine/threonine-protein kinase PAK 6-like [K05735; EC 2.7.11.1]
- MYH9 (110393361): myosin-9 [K10352]
- MYH11 (110406117): myosin-11 isoform X1 [K10352]
- MYH10 (110407512): myosin-10 isoform X1 [K10352]
- MYL9 (110408206): myosin regulatory light polypeptide 9 [K12755]
- 110394232: myosin regulatory light chain 2, smooth muscle minor isoform [K12757]
- 110394311: myosin regulatory light chain 2, smooth muscle minor isoform-like [K12757]
- SLIT3 (110405175): slit homolog 3 protein isoform X1 [K06850]
- ROBO4 (110387682): roundabout homolog 4 isoform X1 [K06784]
- BAIAP2 (110407248): brain-specific angiogenesis inhibitor 1-associated protein 2 isoform X1 [K05627]
- PXN (110406215): paxillin isoform X1 [K05760]
- GIT1 (110407909): ARF GTPase-activating protein GIT1 [K05737]
- ARF6 (110401600): ADP-ribosylation factor 6 [K07941]
- KIRREL3 (110387709): kin of IRRE-like protein 3 isoform X1 [K25874]
- KIRREL1 (110387824): kin of IRRE-like protein 1 [K25874]
- CD2AP (110395649): CD2-associated protein isoform X1 [K13738]
- NPHS2 (110402513): podocin [K18268]
- TRPC6 (110390063): short transient receptor potential channel 6 isoform X1 [K04969]
